Organism: Brassica rapa
Source: MapMan bin assignment (PLAZA 5.0)

Genes assigned to this bin (2):
- BraA09t37732Z
- BraA07t32021Z

MapMan bin: Vesicle trafficking > ER export trafficking > vesicle tethering > TRAPP-I tethering complex > component TRAPPC2/TRS20
Identifier: 22.1.3.1.2
Parent bin: Vesicle trafficking > ER export trafficking > vesicle tethering > TRAPP-I tethering complex
